Organism: Schrenkiella parvula
Source: MapMan bin assignment (PLAZA 5.0)

Genes assigned to this bin (2):
- SpUn1854_0010
- SpUN1596_0010

MapMan bin: Cellular respiration > oxidative phosphorylation > NADH dehydrogenase complex > module N (electron input) > component NQO3
Identifier: 2.4.1.1.3
Parent bin: Cellular respiration > oxidative phosphorylation > NADH dehydrogenase complex > module N (electron input)
